AGORA2 Eggerthella lenta 28B: Glyoxylate and dicarboxylate metabolism
Organism: Eggerthella lenta 28B
7 reactions and 54 genes.

reaction | equation | compartment | EC | gene rule | PMID
2H3OGL: 2-Hydroxy-3-oxoadipate glyoxylate-lyase (carboxylating) | 2-Hydroxy-3-oxoadipate + CO2 ⇌ 2-Oxoglutarate + glyoxylate + H+ | cytosol | - | Eggerthella_lenta_28B.CDS.1652 or Eggerthella_lenta_28B.CDS.1652_CDS | -
GLXO1: Glyoxylate Oxidase | glyoxylate + H2O + NAD+ → 2 H+ + NADH + oxalate(2-) | cytosol | - | Eggerthella_lenta_28B.CDS.830 or Eggerthella_lenta_28B.CDS.830_CDS | -
FDH: Formate Dehydrogenase | Formate + NAD+ → CO2 + NADH | cytosol | 1.2.1.2 | (Eggerthella_lenta_28B.CDS.1319 or Eggerthella_lenta_28B.CDS.1320_CDS or Eggerthella_lenta_28B.CDS.1320 or Eggerthella_lenta_28B.CDS.1319_CDS) or (Eggerthella_lenta_28B.CDS.2009_CDS or Eggerthella_lenta_28B.CDS.2009) or (Eggerthella_lenta_28B.CDS.1404_CDS or Eggerthella_lenta_28B.CDS.2869 or Eggerthella_lenta_28B.CDS.273_CDS or Eggerthella_lenta_28B.CDS.2973 or Eggerthella_lenta_28B.CDS.1967 or Eggerthella_lenta_28B.CDS.1145 or Eggerthella_lenta_28B.CDS.2962_CDS or Eggerthella_lenta_28B.CDS.2844_CDS or Eggerthella_lenta_28B.CDS.774 or Eggerthella_lenta_28B.CDS.774_CDS or Eggerthella_lenta_28B.CDS.2962 or Eggerthella_lenta_28B.CDS.2869_CDS or Eggerthella_lenta_28B.CDS.1673 or Eggerthella_lenta_28B.CDS.761 or Eggerthella_lenta_28B.CDS.1380 or Eggerthella_lenta_28B.CDS.2969 or Eggerthella_lenta_28B.CDS.1380_CDS or Eggerthella_lenta_28B.CDS.1967_CDS or Eggerthella_lenta_28B.CDS.761_CDS or Eggerthella_lenta_28B.CDS.2988 or Eggerthella_lenta_28B.CDS.1673_CDS or Eggerthella_lenta_28B.CDS.273 or Eggerthella_lenta_28B.CDS.2979 or Eggerthella_lenta_28B.CDS.1404 or Eggerthella_lenta_28B.CDS.2988_CDS or Eggerthella_lenta_28B.CDS.1145_CDS or Eggerthella_lenta_28B.CDS.2969_CDS or Eggerthella_lenta_28B.CDS.2973_CDS or Eggerthella_lenta_28B.CDS.2979_CDS or Eggerthella_lenta_28B.CDS.2844) or (Eggerthella_lenta_28B.CDS.1324_CDS or Eggerthella_lenta_28B.CDS.802_CDS or Eggerthella_lenta_28B.CDS.1324 or Eggerthella_lenta_28B.CDS.802) | -
GCALDL: Glycoaldehyde:CO2 ligase | CO2 + glycolaldehyde → H+ + 3-hydroxypyruvate | cytosol | 4.1.1.40 | Eggerthella_lenta_28B.CDS.2398 or Eggerthella_lenta_28B.CDS.515 or Eggerthella_lenta_28B.CDS.2398_CDS or Eggerthella_lenta_28B.CDS.515_CDS | -
GLYCK2: Glycerate Kinase | ATP + D-glycerate → D-Glycerate 2-phosphate + ADP + H+ | cytosol | 2.7.1.165, 2.7.1.31 | Eggerthella_lenta_28B.CDS.1445_CDS or Eggerthella_lenta_28B.CDS.1445 | -
PGLYCP: Phosphoglycolate Phosphatase | 2-phosphonatoglycolate(3-) + H2O → glycolate + phosphate | cytosol | 3.1.3.18 | Eggerthella_lenta_28B.CDS.2956 or Eggerthella_lenta_28B.CDS.2956_CDS | -
TARTD: L(+)-tartrate dehydratase | L-tartrate → H2O + Oxaloacetate | cytosol | 4.2.1.32 | Eggerthella_lenta_28B.CDS.1830 or Eggerthella_lenta_28B.CDS.1830_CDS | -